MapMan bin: Plant reproduction > flowering > floral meristem identity control > transcription factor (LEAFY)
Species: Oryza sativa Japonica Group
Database: MapMan bin assignment (MapMan store resource 541)
Identifier: 28.1.4.1
Parent bin: Plant reproduction > flowering > floral meristem identity control

Genes assigned to this bin (1):
- LOC4336857 (probable transcription factor FL)
